MapMan bin: Vesicle trafficking > post-Golgi trafficking > target membrane fusion > membrane fusion complexes > Qc-type SNARE components > SFT12-group component
Species: Capsicum annuum
Database: MapMan bin assignment (PLAZA 5.0)
Identifier: 22.3.5.1.4.5
Parent bin: Vesicle trafficking > post-Golgi trafficking > target membrane fusion > membrane fusion complexes > Qc-type SNARE components

Genes assigned to this bin (2):
- CAN.G460.5
- CAN.G1538.2
